Carbapenem biosynthesis - Hydrogenophaga pseudoflava
KEGG pathway hpse00332
Organism: Hydrogenophaga pseudoflava (Prokaryotes > Bacteria > Betaproteobacteria > Hydrogenophaga)
The steps and any description are KEGG's general ones. This genome's genes are matched to them by orthology.
Class: Metabolism > Biosynthesis of other secondary metabolites

Carbapenems are broad-spectrum beta-lactam antibiotics, which are often considered as the antibiotics of last resort. A naturally occurring carbapenem, thienamycin, was first discovered in Streptomyces cattleya. This diagram shows how a simple carbapenem, carbapenem-3-carboxylate, is synthesized from malonyl-CoA and pyrroline-5-carboxylate. For structurally complex carbapenems, such as thienamycin, olivanic acid, epi-thienamycin and carbapenems of the OA-6129 group, uncertainty remains about the mechanism and timing for the inversion of the C-5 carbapenam bridgehead, the desaturation of the C-2/C-3 bond and the attachment of the C-2 and C-6 side chains.

Reactions
* L-Glutamate => L-Glutamyl 5-phosphate. ATP + L-Glutamate <=> ADP + L-Glutamyl 5-phosphate (R00239, EC 2.7.2.11). Catalysed by glutamate 5-kinase: proB (HPF_19495).
* L-Glutamyl 5-phosphate => L-Glutamate 5-semialdehyde. L-Glutamate 5-semialdehyde + Orthophosphate + NADP+ <=> L-Glutamyl 5-phosphate + NADPH + H+ (R03313, EC 1.2.1.41). Catalysed by glutamate-5-semialdehyde dehydrogenase: proA3 (HPF_21900).

Compounds on the reference map, across all species
CoA; L-Glutamate; Malonyl-CoA; L-Proline; Pantetheine; Pantetheine 4'-phosphate; L-Glutamate 5-semialdehyde; L-Glutamyl 5-phosphate; (S)-1-Pyrroline-5-carboxylate; Thienamycin; (5R)-Carbapen-2-em-3-carboxylate; Epithienamycin E; (2S,5S)-trans-Carboxymethylproline; (3S,5S)-Carbapenam-3-carboxylic acid; 8-Dehydroxythienamycin; Northienamycin; PS-5; OA-6129 B1; OA-6129 B2; N-Acetylthienamycin; Epithienamycin F; OA-6129 A; OA-6129 C; MM 4550; Deacetylepithienamycin F; C20818; C20819; 2,3-Dihydrothienamycin; C20821; C20822; C20823; (2R,3R,5R)-2-(S-Pantetheinyl)-carbapenam-3-carboxylate; (2R,3R,5S,6R)-6-(Methyl)-2-(S-pantetheinyl)-carbapenam-3-carboxylate; (2R,3R,5S,6R)-6-(Ethyl)-2-(S-pantetheinyl)-carbapenam-3-carboxylate; C23073

Related pathways
* Arginine and proline metabolism
